One subsystem of EMBL GEMs Nocardia carnea NBRC 14403, a genome-scale metabolic model of Nocardia carnea NBRC 14403: 15 reactions and 22 genes.
The model file names no subsystems; reactions are grouped by the subsystem or pathway that their identifiers have in BiGG, VMH, KEGG or MetaCyc, so a group may be only a fragment of its pathway.

1. Oxoglutarate dehydrogenase (dihydrolipoamide S-succinyltransferase), EC 2.3.1.61
   Coenzyme A + S Succinyldihydrolipoamide -> Succinyl-CoA + Dihydrolipoamide  (cytosol)
   Genes: WP_033247541.1 or sucB [WP_043739931_1]

2. Succinyl-CoA synthetase (ADP-forming), EC 6.2.1.5
   ATP + Coenzyme A + Succinate <-> ADP + Phosphate + Succinyl-CoA  (cytosol)
   Genes: sucD [WP_033243525_1] and sucC [WP_033243526_1]

3. Fumarate reductase, EC 1.3.99.1
   2-Demethylmenaquinol 8 + Fumarate -> 2-Demethylmenaquinone 8 + Succinate  (cytosol)
   Genes: (ON22_RS04555 [WP_033244339_1] and ON22_RS04565 [WP_033244340_1] and sdhA [WP_051157154_1] and sdhC [WP_081595325_1]) or (ON22_RS04555 [WP_033244339_1] and ON22_RS26315 [WP_033246588_1] and sdhA [WP_051157154_1] and sdhC [WP_081595325_1]) or (ON22_RS04555 [WP_033244339_1] and ON22_RS26320 [WP_033246589_1] and sdhA [WP_051157154_1] and sdhC [WP_081595325_1])

4. Fumarase, EC 4.2.1.2
   Fumarate + H2O <-> L-Malate  (cytosol)
   Genes: WP_033241697.1 or ON22_RS21405 [WP_033243379_1]

5. Malate dehydrogenase (ubiquinone 8 as acceptor)
   L-Malate + Ubiquinone-8 -> Oxaloacetate + Ubiquinol-8  (cytosol)
   Genes: WP_081595640.1

6. Citrate synthase, EC 2.3.3.3
   Acetyl-CoA + H2O + Oxaloacetate -> Citrate + Coenzyme A + H+  (cytosol)
   Genes: WP_033243547.1 or WP_033244572.1 or WP_081595286.1

7. Aconitase, EC 4.2.1.3
   Citrate <-> Isocitrate  (cytosol)
   Genes: acnA [WP_033246201_1] or ON22_RS23910 [WP_033246306_1]

8. Aconitase (half-reaction B, Isocitrate hydro-lyase), EC 4.2.1.3
   Cis-Aconitate + H2O <-> Isocitrate  (cytosol)
   Genes: ON22_RS23910 [WP_033246306_1]

9. Isocitrate dehydrogenase (NADP), EC 1.1.1.42
   Isocitrate + Nicotinamide adenine dinucleotide phosphate <-> 2-Oxoglutarate + CO2 + Nicotinamide adenine dinucleotide phosphate - reduced  (cytosol)
   Genes: ON22_RS04460 [WP_033244325_1]

10. 2 oxoglutarate decarboxylase, EC 4.1.1.71
   2-Oxoglutarate + H+ -> CO2 + Succinic semialdehyde  (cytosol)
   Genes: ON22_RS20735 [WP_081595726_1]

11. Aconitase (half-reaction A, Citrate hydro-lyase), EC 4.2.1.3
   Citrate <-> Cis-Aconitate + H2O  (cytosol)
   Genes: ON22_RS23910 [WP_033246306_1]

12. Citrate lyase, EC 4.1.3.6
   Citrate -> Acetate + Oxaloacetate  (cytosol)
   Genes: ON22_RS22660 [WP_033246918_1]

13. Malate dehydrogenase (menaquinone 8 as acceptor)
   L-Malate + Menaquinone 8 -> Menaquinol 8 + Oxaloacetate  (cytosol)
   Genes: WP_081595640.1

14. Fumarate reductase
   Fumarate + Menaquinol 8 -> Menaquinone 8 + Succinate  (cytosol)
   Genes: (ON22_RS04555 [WP_033244339_1] and ON22_RS04565 [WP_033244340_1] and sdhA [WP_051157154_1] and sdhC [WP_081595325_1]) or (ON22_RS04555 [WP_033244339_1] and ON22_RS26315 [WP_033246588_1] and sdhA [WP_051157154_1] and sdhC [WP_081595325_1]) or (ON22_RS04555 [WP_033244339_1] and ON22_RS26320 [WP_033246589_1] and sdhA [WP_051157154_1] and sdhC [WP_081595325_1])

15. Succinate dehydrogenase, EC 1.3.5.1
   Flavin adenine dinucleotide reduced + Fumarate -> Flavin adenine dinucleotide oxidized + Succinate  (cytosol)
   Genes: ON22_RS31870 [WP_033244835_1] or (ON22_RS04555 [WP_033244339_1] and ON22_RS04565 [WP_033244340_1] and sdhA [WP_051157154_1] and sdhC [WP_081595325_1]) or (ON22_RS04555 [WP_033244339_1] and ON22_RS26315 [WP_033246588_1] and sdhA [WP_051157154_1] and sdhC [WP_081595325_1]) or (ON22_RS04555 [WP_033244339_1] and ON22_RS26320 [WP_033246589_1] and sdhA [WP_051157154_1] and sdhC [WP_081595325_1])

Subsystem: Citric Acid Cycle